# Cobalamin transport and metabolism - Rhodovulum sp. P5
KEGG pathway rhc04980
Organism: Rhodovulum sp. P5 (Prokaryotes > Bacteria > Alphaproteobacteria > Rhodovulum)
Genes are placed on KEGG's reference pathway by orthology. The organism may not use every step.
Class: Organismal Systems > Digestive system

## Interactions and regulation (reference wiring, genes placed by orthology)
Key: -> activation, -| inhibition, => induced expression, =| repressed expression, --- binding, -+- dissociation, ..> indirect effect, -/- lost interaction, ... state change.
RGUI_2903 [MMAB] -> Cob(II)alamin (binding/association)
Cobamide coenzyme -> RGUI_1744 [MUT]
Cobamide coenzyme --- RGUI_4038 [MMAA]
RGUI_4038 [MMAA] --- RGUI_1744 [MUT]

## Genes
RGUI_2903: ATP:Cob(I)alamin adenosyltransferase [K00798; EC 2.5.1.17]
RGUI_4038: putative periplasmic protein kinase ArgK and related GTPases of G3E family [K07588; EC 3.6.5.-]
RGUI_1744: Methylmalonyl-CoA mutase [K01847; EC 5.4.99.2]
RGUI_1446: 5-methyltetrahydrofolate--homocysteine methyltransferase [K00548; EC 2.1.1.13]
RGUI_3471: Betaine--homocysteine S-methyltransferase [K00548; EC 2.1.1.13]
RGUI_3654: Pterin-binding enzyme domain protein [K00548; EC 2.1.1.13]
